One subsystem of Photobacterium_phosphoreum_S48_bc43__testmultiplegenomes.RAST.fbamodel (TheMEMOLab/SalmonMicrobialGenomeAtlas_SMGA), a genome-scale metabolic model of Photobacterium phosphoreum: 17 reactions and 18 genes.
The model file names no subsystems; reactions are grouped by the subsystem or pathway that their identifiers have in BiGG, VMH, KEGG or MetaCyc, so a group may be only a fragment of its pathway.

- Acetyl-CoA + L-Serine => CoA + O-Acetyl-L-serine in the cytosol_0. acetyl CoA L serine O acetyltransferase (EC 2.3.1.30), encoded by Photobacterium_phosphoreum_S48_bc43__testmultiplegenomes.RAST.CDS.3378 or Photobacterium_phosphoreum_S48_bc43__testmultiplegenomes.RAST.CDS.3377.
- H2S + O-Acetyl-L-serine => Acetate + L-Cysteine in the cytosol_0. O3 acetyl L serine hydrogen sulfide 2 amino 2 carboxyethyltransferase (EC 2.5.1.47, 2.5.1.65), encoded by Photobacterium_phosphoreum_S48_bc43__testmultiplegenomes.RAST.CDS.978.
- L-Cysteine + O-Acetyl-L-homoserine <=> Acetate + H+ + Cystathionine in the cytosol_0. O-Acetyl-L-homoserine succinate-lyase (adding cysteine) (EC 2.5.1.48), encoded by Photobacterium_phosphoreum_S48_bc43__testmultiplegenomes.RAST.CDS.3347.
- L-Cysteine + O-Acetyl-L-homoserine <=> Acetate + H+ + (2R)-2-azaniumyl-4-{[(2R)-2-azaniumyl-2-carboxylatoethyl]sulfanyl}butanoate in the cytosol_0. RXN-721, encoded by Photobacterium_phosphoreum_S48_bc43__testmultiplegenomes.RAST.CDS.3347.
- L-Cysteine + O-Succinyl-L-homoserine <=> Succinate + H+ + (2R)-2-azaniumyl-4-{[(2R)-2-azaniumyl-2-carboxylatoethyl]sulfanyl}butanoate in the cytosol_0. O Succinyl L homoserine succinate lyase adding cysteine (EC 2.5.1.48, 4.2.99.9), encoded by Photobacterium_phosphoreum_S48_bc43__testmultiplegenomes.RAST.CDS.3347.
- 2-Oxoglutarate + L-Cysteine <=> L-Glutamate + Mercaptopyruvate in the cytosol_0. L-Cysteine:2-oxoglutarate aminotransferase (EC 2.6.1.1, 2.6.1.3), encoded by Photobacterium_phosphoreum_S48_bc43__testmultiplegenomes.RAST.CDS.1490 or Photobacterium_phosphoreum_S48_bc43__testmultiplegenomes.RAST.CDS.4024.
- H2O + 5-Methylthioadenosine <=> Adenine + 5-Methylthio-D-ribose in the cytosol_0. Methylthioadenosine methylthioribohydrolase (EC 3.2.2.16, 3.2.2.9), encoded by (Photobacterium_phosphoreum_S48_bc43__testmultiplegenomes.RAST.CDS.652 or Photobacterium_phosphoreum_S48_bc43__testmultiplegenomes.RAST.CDS.3090) and (Photobacterium_phosphoreum_S48_bc43__testmultiplegenomes.RAST.CDS.3090 or Photobacterium_phosphoreum_S48_bc43__testmultiplegenomes.RAST.CDS.652).
- Phosphate + 5-Methylthioadenosine <=> Adenine + methylthioribose-1-phosphate in the cytosol_0. S methyl 5 thioadenosine phosphate S methyl 5 thio alpha D ribosyl transferase (EC 2.4.2.28), encoded by Photobacterium_phosphoreum_S48_bc43__testmultiplegenomes.RAST.CDS.3623.
- H2O + S-Adenosyl-homocysteine <=> Adenine + S-Ribosylhomocysteine in the cytosol_0. S-Adenosyl-L-homocysteine homocysteinylribohydrolase (EC 3.2.2.9), encoded by Photobacterium_phosphoreum_S48_bc43__testmultiplegenomes.RAST.CDS.3090 or Photobacterium_phosphoreum_S48_bc43__testmultiplegenomes.RAST.CDS.652.
- Succinyl-CoA + L-Homoserine => CoA + O-Succinyl-L-homoserine in the cytosol_0. Succinyl-CoA:L-homoserine O-succinyltransferase (EC 2.3.1.46), encoded by Photobacterium_phosphoreum_S48_bc43__testmultiplegenomes.RAST.CDS.3257.
- H2S + O-Succinyl-L-homoserine => Succinate + Homocysteine in the cytosol_0. O4 succinyl L homoserine hydrogen sulfide S 3 amino 3 carboxypropyltransferase (EC 2.5.1.-, 2.5.1.48), encoded by Photobacterium_phosphoreum_S48_bc43__testmultiplegenomes.RAST.CDS.3347.
- Homocysteine + 5-Methyltetrahydropteroyltri-L-glutamate <=> L-Methionine + Tetrahydropteroyltri-L-glutamate in the cytosol_0. 5 Methyltetrahydropteroyltri L glutamate L homocysteine S methyltransferase (EC 2.1.1.14), encoded by Photobacterium_phosphoreum_S48_bc43__testmultiplegenomes.RAST.CDS.2290.
- H2O + ATP + L-Methionine => Phosphate + PPi + S-Adenosyl-L-methionine + H+ in the cytosol_0. ATP L methionine S adenosyltransferase (EC 2.5.1.6), encoded by Photobacterium_phosphoreum_S48_bc43__testmultiplegenomes.RAST.CDS.3068.
- H2O + L-Methionine + trdox <=> L-Methionine S-oxide + trdrd in the cytosol_0. L-methionine:oxidized-thioredoxin S-oxidoreductase (EC 1.8.4.13, 1.8.4.14), encoded by Photobacterium_phosphoreum_S48_bc43__testmultiplegenomes.RAST.CDS.4529 or Photobacterium_phosphoreum_S48_bc43__testmultiplegenomes.RAST.CDS.1883.
- Homocysteine + 5-Methyltetrahydrofolate <=> L-Methionine + Tetrahydrofolate in the cytosol_0. 5-Methyltetrahydrofolate:L-homocysteine S-methyltransferase (EC 2.1.1.13), encoded by Photobacterium_phosphoreum_S48_bc43__testmultiplegenomes.RAST.CDS.3254 or Photobacterium_phosphoreum_S48_bc43__testmultiplegenomes.RAST.CDS.3253 or Photobacterium_phosphoreum_S48_bc43__testmultiplegenomes.RAST.CDS.3252 or Photobacterium_phosphoreum_S48_bc43__testmultiplegenomes.RAST.CDS.3255.
- H2O + O-Succinyl-L-homoserine => NH3 + Succinate + H+ + 2-Oxobutyrate in the cytosol_0. O Succinyl L homoserine succinate lyase deaminating 2 oxobutanoate forming (EC 2.5.1.48, 4.3.1.-), encoded by Photobacterium_phosphoreum_S48_bc43__testmultiplegenomes.RAST.CDS.3347.
- S-Adenosyl-homocysteine + H2O => Homocysteine + Adenosine in the cytosol_0. S-Adenosyl-L-homocysteine hydrolase (EC 3.3.1.1), encoded by unknown gene.

Subsystem: Cysteine and methionine metabolism